Transferases: transferring phosphorus-containing groups (EC 2.7) in the metabolic network rhea_CANAL of Candida albicans (strain SC5314 / ATCC MYA-2876) (Yeast)

- homoserine kinase: ADP + O-phospho-L-homoserine + H(+) <=> ATP + L-homoserine [generic compartment 1]. Genes: THR1. EC 2.7.1.39
- pyruvate kinase: ADP + H(+) + phosphoenolpyruvate <=> ATP + pyruvate [generic compartment 1]. Genes: CDC19. EC 2.7.1.40
- shikimate kinase: ADP + 3-phosphoshikimate + H(+) <=> ATP + shikimate [generic compartment 1]. Genes: ARO1. EC 2.7.1.71
- hexokinase: beta-D-fructose 6-phosphate + ADP + H(+) <=> D-fructose + ATP [generic compartment 1]. Genes: HXK2. EC 2.7.1.1
- mannose-1-phosphate guanylyltransferase: GTP + alpha-D-mannose 1-phosphate + H(+) <=> GDP-alpha-D-mannose + diphosphate [generic compartment 1]. Genes: SRB1. EC 2.7.7.13
- mevalonate kinase: ADP + H(+) + (R)-5-phosphomevalonate <=> (R)-mevalonate + ATP [generic compartment 1]. Genes: ERG12. EC 2.7.1.36
- phosphomevalonate kinase: ADP + (R)-5-diphosphomevalonate <=> ATP + (R)-5-phosphomevalonate [generic compartment 1]. Genes: ERG8. EC 2.7.4.2
- [RNA-polymerase]-subunit kinase: [DNA-directed RNA polymerase] + ATP <=> phospho-[DNA-directed RNA polymerase] + ADP [generic compartment 1]. Genes: CRK1 or SSN3. EC 2.7.11.23
- mitogen-activated protein kinase kinase: L-tyrosyl-[protein] + ATP <=> rheaG:10137 + ADP [generic compartment 1]. Genes: HST7. EC 2.7.12.2
- polynucleotide adenylyltransferase: RNA(n) + ATP <=> diphosphate + RNA(n)-3'-adenine ribonucleotide [generic compartment 1]. Genes: PAP1 or PAP_CANAL. EC 2.7.7.19
- CDP-diacylglycerol--inositol 3-phosphatidyltransferase: CMP + a 1,2-diacyl-sn-glycero-3-phospho-(1D-myo-inositol) <=> a CDP-1,2-diacyl-sn-glycerol + myo-inositol [generic compartment 1]. Genes: CAALFM_C405210WA. EC 2.7.8.11
- phosphatidylinositol 3-kinase: ADP + a 1,2-diacyl-sn-glycero-3-phospho-(1D-myo-inositol-3-phosphate) <=> a 1,2-diacyl-sn-glycero-3-phospho-(1D-myo-inositol) + ATP [generic compartment 1]. Genes: VPS34. EC 2.7.1.137
- non-specific serine/threonine protein kinase: O-phospho-L-seryl-[protein] + ADP <=> L-seryl-[protein] + ATP [generic compartment 1]. Genes: ATG1 or TEL1 or MEC1 or AURK_CANAL or CAALFM_C502440CA or CRK1 or CBK1 or CDC28 or CLA4 or DBF2 or CEK1 or GIN4 or HOG1 or HSL1 or MKC1 or PKH2 or PRK1 or SCH9 or SSN3 or CST20 or HST7 or SWE1. EC 2.7.11.1, 2.7.11.22, 2.7.11.24, 2.7.12.2
- 1-phosphatidylinositol 4-kinase: a 1,2-diacyl-sn-glycero-3-phospho-(1D-myo-inositol 4-phosphate) + ADP <=> a 1,2-diacyl-sn-glycero-3-phospho-(1D-myo-inositol) + ATP [generic compartment 1]. Genes: PIKA or PIK1_CANAL. EC 2.7.1.67
- hexokinase: ADP + a D-hexose 6-phosphate <=> ATP + a D-hexose [generic compartment 1]. Genes: HXK2. EC 2.7.1.1
- non-specific serine/threonine protein kinase: L-threonyl-[protein] + ATP <=> O-phospho-L-threonyl-[protein] + ADP [generic compartment 1]. Genes: ATG1 or TEL1 or MEC1 or AURK_CANAL or CAALFM_C502440CA or CRK1 or CBK1 or CDC28 or CLA4 or DBF2 or CEK1 or GIN4 or HOG1 or HSL1 or MKC1 or PKH2 or PRK1 or SCH9 or SSN3 or CST20 or HST7 or SWE1. EC 2.7.11.1, 2.7.11.22, 2.7.11.24, 2.7.12.2
- sulfate adenylyltransferase: adenosine 5'-phosphosulfate + diphosphate <=> ATP + H(+) + sulfate [generic compartment 1]. Genes: MET3. EC 2.7.7.4
- phosphoglycerate kinase: (2R)-3-phospho-glyceroyl phosphate + ADP <=> ATP + (2R)-3-phosphoglycerate [generic compartment 1]. Genes: PGK1. EC 2.7.2.3
- inositol-pentakisphosphate 2-kinase: 1D-myo-inositol hexakisphosphate + ADP + H(+) <=> 1D-myo-inositol 1,3,4,5,6-pentakisphosphate + ATP [generic compartment 1]. Genes: IPK1. EC 2.7.1.158
- hexokinase: ADP + alpha-D-glucosamine 6-phosphate <=> beta-D-glucosamine + ATP [generic compartment 1]. Genes: HXK1. EC 2.7.1.1
- UTP--glucose-1-phosphate uridylyltransferase: UTP + alpha-D-glucose 1-phosphate + H(+) <=> diphosphate + UDP-alpha-D-glucose [generic compartment 1]. Genes: UGP1. EC 2.7.7.9
- hexokinase: ADP + alpha-D-mannose 6-phosphate + H(+) <=> D-mannose + ATP [generic compartment 1]. Genes: HXK1. EC 2.7.1.1
- N-acetylglucosamine kinase: ADP + N-acetyl-beta-D-glucosamine 6-phosphate + H(+) <=> N-acetyl-D-glucosamine + ATP [generic compartment 1]. Genes: HXK1. EC 2.7.1.59
- hexokinase: ADP + D-glucose 6-phosphate + H(+) <=> D-glucose + ATP [generic compartment 1]. Genes: HXK1 or HXK2. EC 2.7.1.1, 2.7.1.59
- adenylate kinase: 2 ADP <=> AMP + ATP [generic compartment 1]. Genes: HBR1 or ADK1. EC 2.7.4.3
